MapMan bin: External stimuli response > pathogen > pattern-triggered immunity (PTI) network > bacterial elicitor response > FLS2-BAK1 flagellin receptor complex > co-receptor kinase component (BAK1)
Species: Oryza brachyantha
Database: MapMan bin assignment (PLAZA 5.0)
Identifier: 26.9.1.1.1.2
Parent bin: External stimuli response > pathogen > pattern-triggered immunity (PTI) network > bacterial elicitor response > FLS2-BAK1 flagellin receptor complex

Genes assigned to this bin (3):
- LOC102710808 (LRR receptor kinase BAK1)
- LOC102717614 (LRR receptor kinase SERK2)
- OB06G17630
